A KEGG organism pathway
Organism: Rouxiella badensis subsp. acadiensis (Prokaryotes > Bacteria > Enterobacteria > Rouxiella)
The steps and any description are KEGG's general ones. This genome's genes are matched to them by orthology.

[Genes]
rppH (H2866_04085): RNA pyrophosphohydrolase [K08311; EC 3.6.1.-]
rne (H2866_15245): ribonuclease E [K08300; EC 3.1.26.12]
rhlB (H2866_08885): ATP-dependent RNA helicase RhlB [K03732; EC 5.6.2.7]
eno (H2866_11575): phosphopyruvate hydratase [K01689; EC 4.2.1.11]
pnp (H2866_05785): polyribonucleotide nucleotidyltransferase [K00962; EC 2.7.7.8]
rhlE (H2866_13850): ATP-dependent RNA helicase RhlE [K11927; EC 5.6.2.7]
rnr (H2866_06040): ribonuclease R [K12573; EC 3.1.13.1]
H2866_05770: DEAD/DEAH family ATP-dependent RNA helicase [K05592; EC 5.6.2.7]
recQ (H2866_09065): ATP-dependent DNA helicase RecQ [K03654; EC 5.6.2.4]
rho (H2866_08895): transcription termination factor Rho [K03628]
pfkA (H2866_08580): 6-phosphofructokinase [K00850; EC 2.7.1.11]
dnaK (H2866_10895): molecular chaperone DnaK [K04043]
groL (H2866_06190): chaperonin GroEL [K04077; EC 5.6.1.7]
hfq (H2866_06075): RNA chaperone Hfq [K03666]
ppk1 (H2866_02415): polyphosphate kinase 1 [K00937; EC 2.7.4.1]
ppk2 (H2866_01215): polyphosphate kinase 2 [K22468; EC 2.7.4.34]
ppk2 (H2866_05140): polyphosphate kinase 2 [K22468; EC 2.7.4.34]
pcnB (H2866_11415): polynucleotide adenylyltransferase PcnB [K00970; EC 2.7.7.19]

The pathway described above: RNA degradation - Rouxiella badensis subsp. acadiensis
KEGG pathway rbad03018
Class: Genetic Information Processing > Folding, sorting and degradation
